A KEGG organism pathway
Organism: Christiangramia fulva (Prokaryotes > Bacteria > Bacteroidota > Christiangramia)
Projected from a reference pathway through KEGG orthologs, so not all of it need apply to this organism.

Reaction sequence 1
(1) D-Galactose <=> alpha-D-Galactose (R10619, EC 5.1.3.3). Catalysed by aldose 1-epimerase: C7S20_18075, C7S20_13705.
(2) alpha-D-Galactose => alpha-D-Galactose 1-phosphate. ATP + alpha-D-Galactose <=> ADP + alpha-D-Galactose 1-phosphate (R01092, EC 2.7.1.6). Catalysed by galactokinase: galK (C7S20_18055).
(3) alpha-D-Galactose 1-phosphate + UDP-glucose <=> UDP-alpha-D-galactose + D-Glucose 1-phosphate. UDP-glucose + alpha-D-Galactose 1-phosphate <=> D-Glucose 1-phosphate + UDP-alpha-D-galactose (R00955, EC 2.7.7.12). Catalysed by UDPglucose--hexose-1-phosphate uridylyltransferase: C7S20_18060.
(4) UDP-alpha-D-galactose <=> UDP-glucose. UDP-glucose <=> UDP-alpha-D-galactose (R00291, EC 5.1.3.2). Catalysed by UDP-glucose 4-epimerase: galE (C7S20_14095).

Further reactions
  D-Tagatose 6-phosphate <=> D-Tagatose 1,6-bisphosphate. D-Tagatose 6-phosphate + ATP <=> D-Tagatose 1,6-bisphosphate + ADP (R03236, EC 2.7.1.11, 2.7.1.144). Catalysed by 6-phosphofructokinase 1: pfkA (C7S20_17935), pfkA (C7S20_14640), C7S20_12330; tagatose 6-phosphate kinase: C7S20_18715.
  D-Tagatose 1,6-bisphosphate <=> Glycerone phosphate + D-Glyceraldehyde 3-phosphate (R01069, EC 4.1.2.40). Catalysed by tagatose 1,6-diphosphate aldolase GatY/KbaY: C7S20_18725.
  D-Tagatose 6-phosphate <=> D-Tagatose 1,6-bisphosphate. CTP + D-Tagatose 6-phosphate <=> CDP + D-Tagatose 1,6-bisphosphate (R03237, EC 2.7.1.11). Catalysed by 6-phosphofructokinase 1: pfkA, C7S20_12330.
  D-Tagatose 6-phosphate <=> D-Tagatose 1,6-bisphosphate. UTP + D-Tagatose 6-phosphate <=> UDP + D-Tagatose 1,6-bisphosphate (R03238, EC 2.7.1.11). Catalysed by 6-phosphofructokinase 1: pfkA, C7S20_12330.
  D-Tagatose 6-phosphate <=> D-Tagatose 1,6-bisphosphate. ITP + D-Tagatose 6-phosphate <=> IDP + D-Tagatose 1,6-bisphosphate (R03239, EC 2.7.1.11). Catalysed by 6-phosphofructokinase 1: pfkA, C7S20_12330.
  Lactose => alpha-D-Glucose + D-Galactose. Lactose + H2O <=> alpha-D-Glucose + D-Galactose (R01678, EC 3.2.1.23). Catalysed by beta-galactosidase: C7S20_01195, C7S20_18000, C7S20_18005, C7S20_09695, C7S20_18685, C7S20_18855, C7S20_10110, C7S20_10295, C7S20_10115, C7S20_10305.
  alpha-D-Glucose <=> alpha-D-Glucose 6-phosphate. ATP + alpha-D-Glucose <=> ADP + alpha-D-Glucose 6-phosphate (R01786, EC 2.7.1.2). Catalysed by glucokinase: C7S20_07505.
  Galactan => D-Galactose. Galactan + H2O <=> D-Galactose + Galactan (R01105, EC 3.2.1.23). Catalysed by beta-galactosidase: C7S20_01195, C7S20_18000, C7S20_18005, C7S20_09695, C7S20_18685, C7S20_18855, C7S20_10110, C7S20_10295, C7S20_10115, C7S20_10305; beta-galactosidase: C7S20_18040.
  alpha-D-Galactosyl-(1->3)-1D-myo-inositol <=> D-Galactose + myo-Inositol. alpha-D-Galactosyl-(1->3)-1D-myo-inositol + H2O <=> myo-Inositol + D-Galactose (R01194, EC 3.2.1.22). Catalysed by alpha-galactosidase: C7S20_04560, C7S20_18805.
  Raffinose => Sucrose. Raffinose + H2O <=> D-Galactose + Sucrose (R01103, EC 3.2.1.22). Catalysed by alpha-galactosidase: C7S20_04560, C7S20_18805.
  Sucrose => D-Glucose + D-Fructose. Sucrose + H2O <=> D-Fructose + D-Glucose (R00801, EC 3.2.1.20). Catalysed by alpha-glucosidase: C7S20_03220, C7S20_13730.
  Melibiose => D-Galactose + D-Glucose. Melibiose + H2O <=> D-Galactose + D-Glucose (R01101, EC 3.2.1.22). Catalysed by alpha-galactosidase: C7S20_04560, C7S20_18805.
  Stachyose => D-Galactose + Raffinose. Stachyose + H2O <=> Raffinose + D-Galactose (R03634, EC 3.2.1.22). Catalysed by alpha-galactosidase: C7S20_04560, C7S20_18805.
  D-Gal alpha 1->6D-Gal alpha 1->6D-Glucose => Melibiose + D-Galactose. D-Gal alpha 1->6D-Gal alpha 1->6D-Glucose + H2O <=> D-Galactose + Melibiose (R05549, EC 3.2.1.22). Catalysed by alpha-galactosidase: C7S20_04560, C7S20_18805.
  D-Glucose 1-phosphate <=> alpha-D-Glucose 6-phosphate (R00959, EC 5.4.2.2). Catalysed by phosphoglucomutase: C7S20_16190.
  3-beta-D-Galactosyl-sn-glycerol <=> Glycerol + D-Galactose. 3-beta-D-Galactosyl-sn-glycerol + H2O <=> D-Galactose + Glycerol (R01104, EC 3.2.1.22). Catalysed by alpha-galactosidase: C7S20_04560, C7S20_18805.
  Epimelibiose <=> D-Mannose + D-Galactose. Epimelibiose + H2O <=> D-Mannose + D-Galactose (R01329, EC 3.2.1.22). Catalysed by alpha-galactosidase: C7S20_04560, C7S20_18805.
  Melibiitol <=> D-Sorbitol + D-Galactose. Melibiitol + H2O <=> D-Sorbitol + D-Galactose (R02926, EC 3.2.1.22). Catalysed by alpha-galactosidase: C7S20_04560, C7S20_18805.
  D-Galactosamine 6-phosphate => D-Tagatose 6-phosphate. D-Galactosamine 6-phosphate + H2O <=> D-Tagatose 6-phosphate + Ammonia (R08365, EC 3.5.99.-). Catalysed by D-galactosamine 6-phosphate deaminase/isomerase: C7S20_18710.

Name of this pathway: Galactose metabolism - Christiangramia fulva
KEGG pathway grs00052
Class: Metabolism > Carbohydrate metabolism

Modules complete in this genome
  Galactose degradation, Leloir pathway, galactose => alpha-D-glucose-1P (M00632)
  UDP-Gal biosynthesis, Gal => UDP-Gal (M00554)
